Organism: Drosophila melanogaster

Inferred computationally, by protein orthology, from the curated human pathway; names of forms and residue numbers follow that pathway's proteins.

Steps:

Step 1. NPC1L1 binds ezetimibe
Equation: EZE [extracellular region] + Homologues of NPC1L1-1 [plasma membrane] -> NPC1L1:ezetimibe [plasma membrane]
Where:
  EZE = ezetimibe [Guide to Pharmacology:6816]
  Homologues of NPC1L1-1 = any of Npc1a(22-1332), Npc1b
  NPC1L1:ezetimibe = complex of EZE, Homologues of NPC1L1-1
PMID: 18187582, 15928087

Participating genes (2): Npc1a, Npc1b

Name of the pathway: Intestinal lipid absorption
Reactome R-DME-8963678; GO: intestinal lipid absorption (GO:0098856)

Parent pathway: Intestinal absorption

PMID: 15173162